Starch biosynthesis

Organism: Papaver somniferum
Source: Plant Reactome R-PSO-1119477; GO: starch biosynthetic process (GO:0019252)

Inferred computationally, by protein orthology, from the curated rice pathway; names of forms and residue numbers follow that pathway's proteins.

Parent pathway: Carbohydrate metabolism; Root gravitropism; Regulatory network of nutrient accumulation

Steps, following the curated links (steps without a link are placed after those that make their inputs):

Step 1: Glucose-6-phosphate isomerase
Fru(6)P → G6P
Takes place in: cytosol
Where:
  Fru(6)P = beta-D-fructofuranose 6-phosphate(2-)
  G6P = alpha-D-glucose 6-phosphate(2-)

Step 2: Glucose-6-phosphate/phosphate transport
G6P [cytosol] → G6P [amyloplast]
Catalysed by: Homologues of OsGPT1 [amyloplast], glucose-6-phosphate transmembrane transporter activity
Where:
  Homologues of OsGPT1 = any of LOC113304592, LOC113348707, LOC113319127

Step 3: Phosphoglucomutase
G6P → G1P
Takes place in: cytosol
Catalysed by: phosphoglucomutase, phosphoglucomutase activity (EC 5.4.2.2)
Where:
  G1P = alpha-D-glucose 1-phosphate(2-)
  phosphoglucomutase = any of Homologues of phosphoglucomutase, LOC113304587
  Homologues of phosphoglucomutase = any of LOC113282039, LOC113275578
Follows, from another pathway: UTP--glucose-1-phosphate uridylyltransferase (in Galactose degradation II)
Next: step 8, step 4
Leads on, in another pathway, to: UTP--glucose-1-phosphate uridylyltransferase (in Galactose degradation II); alpha-D-glucose 6-phosphate <=> fructose-6-phosphate [cytosol] (in Cytosolic glycolysis); UTP--glucose-1-phosphate uridylyltransferase (in Sucrose biosynthesis)

Step 4: Glucose-1-phosphate adenylyltransferase (amyloplast)
G1P + ATP + H+ → PPi + ADP-alpha-D-glucose
Takes place in: amyloplast
Catalysed by: AGPase-amyloplast-located, glucose-1-phosphate adenylyltransferase activity (EC 2.7.7.27)
Where:
  ADP-alpha-D-glucose = ADP alpha-D-glucoside
  AGPase-amyloplast-located = complex of 2 Homologues of AGPS1, 2 AGPL
  Homologues of AGPS1 = any of LOC113271552, LOC113281130
  AGPL = any of Homologues of AGPL3
  Homologues of AGPL3 = any of LOC113288319, LOC113293514, LOC113288675

Step 5: Starch synthase (amyloplast)
ADP-alpha-D-glucose + (1,4-alpha-glycosyl)n → (1,4-alpha-glycosyl)n + ADP + H+
Takes place in: amyloplast
Catalysed by: soluble Starch Synthase (SSs), alpha-1,4-glucan glucosyltransferase (ADP-glucose donor) activity (EC 2.4.1.21)
Where:
  (1,4-alpha-glycosyl)n = (1->4)-alpha-D-glucan
  soluble Starch Synthase (SSs) = any of Homologues of soluble Starch Synthase (SSIII-1), LOC113319567, Homologues of soluble Starch Synthase (SSIVb/SSIV-2), Homologues of soluble Starch Synthase I (SS1), Homologues of soluble Starch Synthase (SSIIIA/SSIII-2)
  Homologues of soluble Starch Synthase (SSIII-1) = any of LOC113287947, LOC113305131
  Homologues of soluble Starch Synthase (SSIVb/SSIV-2) = any of LOC113295692, LOC113287420
  Homologues of soluble Starch Synthase I (SS1) = any of LOC113299017, LOC113322995, LOC113362031
  Homologues of soluble Starch Synthase (SSIIIA/SSIII-2) = any of soluble Starch Synthase (SSIIIA/SSIII-2) (LOC113287947), soluble Starch Synthase (SSIIIA/SSIII-2) (LOC113305131)
Next: step 6

Step 6: Amylopectin formation is catalyzed by the starch branching enzyme (SBE), starch de-branching (DBE) enzymes/Isoamylase (ISA), and pullulanase.
(1,4-alpha-glycosyl)n → amylopectin
Takes place in: amyloplast
Catalysed by: SBE and DBE enzymes, 1,4-alpha-glucan branching enzyme activity (EC 2.4.1.18)
Where:
  SBE and DBE enzymes = any of Homologues of 1,4-alpha-glucan-branching enzyme (SBE3), LOC113271531, Homologues of SBE1, Homologues of OsPUL
  Homologues of 1,4-alpha-glucan-branching enzyme (SBE3) = any of LOC113320943, LOC113309532
  Homologues of SBE1 = any of SBE1 (LOC113298369), SBE1 (LOC113289581)
  Homologues of OsPUL = any of C5167_033704, LOC113309409

Step 7: Amylose biosynthesis by Granule-Bound Starch Synthase (GBSS)
ADP-alpha-D-glucose + (1,4-alpha-glycosyl)n → amylose + ADP + H+
Takes place in: amyloplast
Catalysed by: granule-bound Starch Synthase (GBSS), alpha-1,4-glucan glucosyltransferase (ADP-glucose donor) activity (EC 2.4.1.21)
Where:
  granule-bound Starch Synthase (GBSS) = any of granule-bound starch synthase 1 (GBSSI, or Waxy) (LOC113301600), LOC113301600

Step 8: ADP-glucose pyrophosphorylase (AGPase)
G1P + H+ + ATP → ADP-D-glucose + PPi
Takes place in: cytosol
Catalysed by: AGPase-cytosolic, glucose-1-phosphate adenylyltransferase activity (EC 2.7.7.27)
Where:
  ADP-D-glucose = ADP alpha-D-glucoside
  AGPase-cytosolic = complex of 2 Homologues of AGPL2, 2 Homologues of AGPS2
  Homologues of AGPL2 = any of LOC113288319, LOC113288675
  Homologues of AGPS2 = any of LOC113271552, LOC113281130

Step 9: Phosphoglucomutase (plastid stroma)
G6P → G1P
Takes place in: amyloplast
Catalysed by: Homologues of phosphoglucomutase, phosphoglucomutase activity (EC 5.4.2.2)
Follows, from another pathway: UTP--glucose-1-phosphate uridylyltransferase (in Galactose degradation II)

Members (29): C5167_033704, LOC113271531, LOC113271552, LOC113275538, LOC113275578, LOC113281130, LOC113282039, LOC113282073, LOC113287420, LOC113287947, LOC113288319, LOC113288675, LOC113289581, LOC113293514, LOC113295692, LOC113298369, LOC113299017, LOC113301600, LOC113304587, LOC113304592, LOC113305131, LOC113309409, LOC113309532, LOC113319127, LOC113319567, LOC113320943, LOC113322995, LOC113348707, LOC113362031